Thiamine diphosphate biosynthesis in Costertonia aggregata

Class: Cofactor biosynthesis. Proteins placed by automatic annotation (unreviewed entries).

Sub-pathway: thiamine diphosphate from thiamine phosphate
Step 1 of 1: thiamine-phosphate kinase (EC 2.7.4.16). Genes: thiL (HYG79_08315, A0A7H9APF7)
  thiamine phosphate + ATP = thiamine diphosphate + ADP [RHEA:15913]
